FMN biosynthesis in Brumimicrobium glaciale

Class: Cofactor biosynthesis. Proteins placed by automatic annotation (unreviewed entries).

Sub-pathway: FMN from riboflavin (ATP route)
Step 1 of 1: riboflavin kinase (EC 2.7.1.26); FAD synthase (EC 2.7.7.2). Genes: ERX46_07220 (A0A4Q4KSZ8)
  riboflavin + ATP = FMN + ADP + H(+) [RHEA:14357]
  FMN + ATP + H(+) = FAD + diphosphate [RHEA:17237]
